MapMan bin: Vesicle trafficking > post-Golgi trafficking > vesicle tethering > RAB-GTPase membrane association > RAB-GDI displacement factor (GDF) activities > H-class Rab-GDF protein
Species: Actinidia chinensis
Database: MapMan bin assignment (PLAZA 5.0)
Identifier: 22.3.4.4.3.3
Parent bin: Vesicle trafficking > post-Golgi trafficking > vesicle tethering > RAB-GTPase membrane association > RAB-GDI displacement factor (GDF) activities

Genes assigned to this bin (1):
- Actinidia12794
